Organism: Dysosmobacter welbionis J115, genome GCF_005121165.3 (Clostridia); 15 of 20 orthologous groups of one pathway present.

- PurF, Glutamine phosphoribosylpyrophosphate amidotransferase (COG0034; EC 2.4.2.14): EIO64_RS14655 (WP_136891809.1, 487 aa)
- PurD, Phosphoribosylamine-glycine ligase (COG0151; EC 6.3.4.13): EIO64_RS14630 (WP_025544890.1, 426 aa)
- PurN, Folate-dependent phosphoribosylglycinamide formyltransferase (COG0299; EC 2.1.2.2): EIO64_RS14645 (WP_119310679.1, 206 aa)
- PurL1, Phosphoribosylformylglycinamidine (FGAM) synthase, synthetase domain (COG0046; EC 6.3.5.3): EIO64_RS14625 (WP_136891536.1, 1231 aa)
- PurL2, Phosphoribosylformylglycinamidine (FGAM) synthase, glutamine amidotransferase domain (COG0047; EC 6.3.5.3): EIO64_RS14625 (WP_136891536.1, 1231 aa)
- PurM, Phosphoribosylaminoimidazole (AIR) synthetase (COG0150; EC 6.3.3.1): EIO64_RS14650 (WP_119310680.1, 344 aa)
- PurE, Phosphoribosylcarboxyaminoimidazole (NCAIR) mutase (COG0041; EC 5.4.99.18): EIO64_RS14665 (WP_021749346.1, 165 aa)
- PurC, Phosphoribosylaminoimidazole-succinocarboxamide (SAICAR) synthase (COG0152; EC 6.3.2.6): EIO64_RS14660 (WP_025544893.1, 239 aa)
- PurB, Adenylosuccinate lyase (COG0015; EC 4.3.2.2): EIO64_RS11055 (WP_136891349.1, 454 aa)
- PurH, Phosphoribosylaminoimidazolecarboxamide formyltransferase (AICAR transformylase) (COG0138; EC 2.1.2.3): EIO64_RS14635 (WP_136891537.1, 392 aa)
- PurO, Archaeal IMP cyclohydrolase (COG3363; EC 3.5.4.10): EIO64_RS14640 (WP_025544891.1, 238 aa)
- PurA, Adenylosuccinate synthase (COG0104; EC 6.3.4.4): EIO64_RS11045 (WP_021750975.1, 424 aa)
- GuaB, IMP dehydrogenase/GMP reductase (COG0516; EC 1.1.1.205): EIO64_RS14615 (WP_021749357.1, 504 aa)
- GuaA1, GMP synthase, glutamine amidotransferase domain (COG0518; EC 6.3.5.2): EIO64_RS09315 (WP_119311770.1, 513 aa)
- GuaA2, GMP synthase, PP-ATPase domain/subunit (COG0519; EC 6.3.5.2): EIO64_RS09315 (WP_119311770.1, 513 aa)
Not found in this genome: PurT (COG0027), PurU (COG0788), PurS (COG1828), PurK (COG0026), PurP (COG1759)

Pathway or system: Purine biosynthesis.
